A KEGG organism pathway
Organism: Ailuropoda melanoleuca (giant panda) (Eukaryotes > Animals > Mammals > Carnivora)
Projected from a reference pathway through KEGG orthologs, so not all of it need apply to this organism.

[Reaction sequence 1]
(1) Pregnenolone => 17alpha-Hydroxypregnenolone. Pregnenolone + [Reduced NADPH---hemoprotein reductase] + Oxygen <=> 17alpha-Hydroxypregnenolone + [Oxidized NADPH---hemoprotein reductase] + H2O (R03783, EC 1.14.14.19). Catalysed by steroid 17alpha-monooxygenase / 17alpha-hydroxyprogesterone deacetylase: CYP17A1 (100476785).
(2) 17alpha-Hydroxypregnenolone <=> 17alpha-Hydroxyprogesterone. 17alpha-Hydroxypregnenolone + NAD+ <=> 17alpha-Hydroxyprogesterone + NADH + H+ (R03327, EC 1.1.1.145, 5.3.3.1). Catalysed by 3beta-hydroxy-Delta5-steroid dehydrogenase / steroid Delta-isomerase: HSD3B1 (100464280).
(3) 17alpha-Hydroxyprogesterone => 5alpha-Pregnan-17alpha-ol-3,20-dione. 5alpha-Pregnan-17alpha-ol-3,20-dione + NADP+ <=> 17alpha-Hydroxyprogesterone + NADPH + H+ (R13215, EC 1.3.1.22). Catalysed by 3-oxo-5-alpha-steroid 4-dehydrogenase 1: SRD5A1 (100472194).
(4) 5alpha-Pregnan-17alpha-ol-3,20-dione => 5alpha-Pregnane-3alpha,17alpha-diol-20-one. 5alpha-Pregnan-17alpha-ol-3,20-dione + NADH + H+ <=> 5alpha-Pregnane-3alpha,17alpha-diol-20-one + NAD+ (R13216, EC 1.1.1.239). Catalysed by 17beta-estradiol 17-dehydrogenase / all-trans-retinol dehydrogenase (NAD+) / 3alpha(17beta)-hydroxysteroid dehydrogenase (NAD+): HSD17B6 (100474694).
(5) 5alpha-Pregnane-3alpha,17alpha-diol-20-one => Androsterone. 5alpha-Pregnane-3alpha,17alpha-diol-20-one + [Reduced NADPH---hemoprotein reductase] + Oxygen <=> Androsterone + Acetate + [Oxidized NADPH---hemoprotein reductase] + H2O (R13218, EC 1.14.14.32). Catalysed by steroid 17alpha-monooxygenase / 17alpha-hydroxyprogesterone deacetylase: CYP17A1.
(6) Androsterone => Androstan-3alpha,17beta-diol. Androstan-3alpha,17beta-diol + NAD+ <=> Androsterone + NADH + H+ (R13039, EC 1.1.1.51). Catalysed by aldo-keto reductase family 1 member C3: 100483758. Alternatively: Androsterone + NADPH + H+ <=> Androstan-3alpha,17beta-diol + NADP+ (R13219, EC 1.1.1.64). Catalysed by testosterone 17beta-dehydrogenase (NADP+): HSD17B3 (100468038).
(7) Androstan-3alpha,17beta-diol <=> Dihydrotestosterone. Androstan-3alpha,17beta-diol + NAD+ <=> Dihydrotestosterone + NADH + H+ (R04330, EC 1.1.1.239). Catalysed by 17beta-estradiol 17-dehydrogenase / all-trans-retinol dehydrogenase (NAD+) / 3alpha(17beta)-hydroxysteroid dehydrogenase (NAD+): HSD17B6.

[Reaction sequence 2]
(1) Cholesterol => 20alpha-Hydroxycholesterol. Cholesterol + Oxygen + 2 H+ + 2 Reduced adrenal ferredoxin <=> 20alpha-Hydroxycholesterol + H2O + 2 Oxidized adrenal ferredoxin (R01454, EC 1.14.15.6). Catalysed by cholesterol monooxygenase (side-chain-cleaving): CYP11A1 (100474049).
(2) 20alpha-Hydroxycholesterol => 20alpha,22beta-Dihydroxycholesterol. 20alpha-Hydroxycholesterol + Oxygen + 2 Reduced adrenal ferredoxin + 2 H+ <=> 20alpha,22beta-Dihydroxycholesterol + H2O + 2 Oxidized adrenal ferredoxin (R04854, EC 1.14.15.6). Catalysed by cholesterol monooxygenase (side-chain-cleaving): CYP11A1.
(3) From the substrate of step 1: Cholesterol => 22(R)-Hydroxycholesterol. Cholesterol + Oxygen + 2 Reduced adrenal ferredoxin + 2 H+ <=> 22(R)-Hydroxycholesterol + H2O + 2 Oxidized adrenal ferredoxin (R02723, EC 1.14.15.6). Catalysed by cholesterol monooxygenase (side-chain-cleaving): CYP11A1.
(4) 22(R)-Hydroxycholesterol => 20alpha,22beta-Dihydroxycholesterol. 22(R)-Hydroxycholesterol + Oxygen + 2 Reduced adrenal ferredoxin + 2 H+ <=> 20alpha,22beta-Dihydroxycholesterol + H2O + 2 Oxidized adrenal ferredoxin (R04855, EC 1.14.15.6). Catalysed by cholesterol monooxygenase (side-chain-cleaving): CYP11A1.
(5) 20alpha,22beta-Dihydroxycholesterol => Pregnenolone. 20alpha,22beta-Dihydroxycholesterol + Oxygen + 2 Reduced adrenal ferredoxin + 2 H+ <=> 4-Methylpentanal + Pregnenolone + 2 H2O + 2 Oxidized adrenal ferredoxin (R03933, EC 1.14.15.6). Catalysed by cholesterol monooxygenase (side-chain-cleaving): CYP11A1.
(6) Pregnenolone <=> Progesterone. Pregnenolone + NAD+ <=> Progesterone + NADH + H+ (R02216, EC 1.1.1.145, 5.3.3.1). Catalysed by 3beta-hydroxy-Delta5-steroid dehydrogenase / steroid Delta-isomerase: HSD3B1.

[Reaction sequence 3]
(1) Pregnenolone => 17alpha-Hydroxypregnenolone. Reaction R03783 (CYP17A1), as in step 1 of reaction sequence 1.
(2) 17alpha-Hydroxypregnenolone => Dehydroepiandrosterone. 17alpha-Hydroxypregnenolone + [Reduced NADPH---hemoprotein reductase] + Oxygen <=> Dehydroepiandrosterone + Acetate + [Oxidized NADPH---hemoprotein reductase] + H2O (R08517, EC 1.14.14.32). Catalysed by steroid 17alpha-monooxygenase / 17alpha-hydroxyprogesterone deacetylase: CYP17A1.
(3) Dehydroepiandrosterone => Androstenedione. Dehydroepiandrosterone + NAD+ <=> Androstenedione + NADH + H+ (R01837, EC 1.1.1.145, 5.3.3.1). Catalysed by 3beta-hydroxy-Delta5-steroid dehydrogenase / steroid Delta-isomerase: HSD3B1.
(4) Androstenedione => 19-Hydroxyandrost-4-ene-3,17-dione. Androstenedione + [Reduced NADPH---hemoprotein reductase] + Oxygen <=> 19-Hydroxyandrost-4-ene-3,17-dione + [Oxidized NADPH---hemoprotein reductase] + H2O (R01840, EC 1.14.14.14). Catalysed by aromatase: CYP19A1 (100464417).
(5) 19-Hydroxyandrost-4-ene-3,17-dione => 19-Oxoandrost-4-ene-3,17-dione. 19-Hydroxyandrost-4-ene-3,17-dione + [Reduced NADPH---hemoprotein reductase] + Oxygen <=> 19-Oxoandrost-4-ene-3,17-dione + [Oxidized NADPH---hemoprotein reductase] + 2 H2O (R04759, EC 1.14.14.14). Catalysed by aromatase: CYP19A1.
(6) 19-Oxoandrost-4-ene-3,17-dione => Estrone. 19-Oxoandrost-4-ene-3,17-dione + Oxygen + [Reduced NADPH---hemoprotein reductase] <=> Estrone + Formate + [Oxidized NADPH---hemoprotein reductase] + H2O (R02351, EC 1.14.14.14). Catalysed by aromatase: CYP19A1.

[Reaction sequence 4]
(1) Pregnenolone => 17alpha-Hydroxypregnenolone. Reaction R03783 (CYP17A1), as in step 1 of reaction sequence 1.
(2) 17alpha-Hydroxypregnenolone => Dehydroepiandrosterone. Reaction R08517 (CYP17A1), as in step 2 of reaction sequence 3.
(3) Dehydroepiandrosterone => Androstenedione. Reaction R01837 (HSD3B1), as in step 3 of reaction sequence 3.
(4) Androstenedione <=> Testosterone. Testosterone + NAD+ <=> Androstenedione + NADH + H+ (R01836, EC 1.1.1.239). Catalysed by 17beta-estradiol 17-dehydrogenase / 3alpha(17beta)-hydroxysteroid dehydrogenase (NAD+): HSD17B2 (100484508); 17beta-estradiol 17-dehydrogenase / all-trans-retinol dehydrogenase (NAD+) / 3alpha(17beta)-hydroxysteroid dehydrogenase (NAD+): HSD17B6; 17beta-estradiol 17-dehydrogenase / 3alpha(17beta)-hydroxysteroid dehydrogenase (NAD+) / 3-oxoacyl-[acyl-carrier protein] reductase alpha subunit: HSD17B8 (100475452). Alternatively: Testosterone + NADP+ <=> Androstenedione + NADPH + H+ (R01838, EC 1.1.1.64). Catalysed by testosterone 17beta-dehydrogenase (NADP+): HSD17B3.
(5) Testosterone => Dihydrotestosterone. Dihydrotestosterone + NADP+ <=> Testosterone + NADPH + H+ (R02497, EC 1.3.1.22). Catalysed by 3-oxo-5-alpha-steroid 4-dehydrogenase 1: SRD5A1; 3-oxo-5-alpha-steroid 4-dehydrogenase 2: 100466687; 3-oxo-5-alpha-steroid 4-dehydrogenase 3 / polyprenol reductase: SRD5A3 (100463734).

[Reaction sequence 5]
(1) Progesterone => 17alpha-Hydroxyprogesterone. Progesterone + [Reduced NADPH---hemoprotein reductase] + Oxygen <=> 17alpha-Hydroxyprogesterone + [Oxidized NADPH---hemoprotein reductase] + H2O (R02211, EC 1.14.14.19). Catalysed by steroid 17alpha-monooxygenase / 17alpha-hydroxyprogesterone deacetylase: CYP17A1.
(2) 17alpha-Hydroxyprogesterone => 11-Deoxycortisol. 17alpha-Hydroxyprogesterone + [Reduced NADPH---hemoprotein reductase] + Oxygen <=> 11-Deoxycortisol + [Oxidized NADPH---hemoprotein reductase] + H2O (R03326, EC 1.14.14.16). Catalysed by steroid 21-monooxygenase: CYP21A2 (100478117).
(3) 11-Deoxycortisol => Cortisol. 11-Deoxycortisol + 2 Reduced ferredoxin + Oxygen + 2 H+ <=> Cortisol + 2 Oxidized ferredoxin + H2O (R02843, EC 1.14.15.4). Catalysed by steroid 11beta-monooxygenase: 100478197.
(4) Cortisol => Cortisone. Cortisol + NAD+ <=> Cortisone + NADH + H+ (R02834, EC 1.1.1.-). Catalysed by corticosteroid 11-beta-dehydrogenase isozyme 2: HSD11B2 (100473624). Alternatively: Cortisol + NADP+ <=> Cortisone + NADPH + H+ (R02836, EC 1.1.1.146). Catalysed by corticosteroid 11-beta-dehydrogenase isozyme 1: HSD11B1 (100466840).

[Further reactions]
11-Deoxycorticosterone => Corticosterone. 11-Deoxycorticosterone + 2 Reduced ferredoxin + Oxygen + 2 H+ <=> Corticosterone + 2 Oxidized ferredoxin + H2O (R03851, EC 1.14.15.4). Catalysed by steroid 11beta-monooxygenase: 100478197.
21-Hydroxypregnenolone => 11-Deoxycorticosterone. 21-Hydroxypregnenolone + NAD+ <=> 11-Deoxycorticosterone + NADH + H+ (R04163, EC 1.1.1.145, 5.3.3.1). Catalysed by 3beta-hydroxy-Delta5-steroid dehydrogenase / steroid Delta-isomerase: HSD3B1.
11-Deoxycorticosterone => 5alpha-Dihydrodeoxycorticosterone. 11-Deoxycorticosterone + NADPH + H+ <=> 5alpha-Dihydrodeoxycorticosterone + NADP+ (R08954, EC 1.3.1.22). Catalysed by 3-oxo-5-alpha-steroid 4-dehydrogenase 1: SRD5A1; 3-oxo-5-alpha-steroid 4-dehydrogenase 2: 100466687; 3-oxo-5-alpha-steroid 4-dehydrogenase 3 / polyprenol reductase: SRD5A3.
Pregnenolone => 3beta-Hydroxypregn-5-en-20-one sulfate. Pregnenolone + Sulfate <=> 3beta-Hydroxypregn-5-en-20-one sulfate + H2O (R08942, EC 3.1.6.2). Catalysed by steryl-sulfatase: STS (100483886).
Pregnenolone => 7alpha-Hydroxypregnenolone. Pregnenolone + NADPH + H+ + Oxygen <=> 7alpha-Hydroxypregnenolone + NADP+ + H2O (R08943, EC 1.14.14.29). Catalysed by 25/26-hydroxycholesterol 7alpha-hydroxylase: CYP7B1 (100477302).
Pregnenolone => 3beta-Hydroxypregn-5-en-20-one sulfate. Pregnenolone + 3'-Phosphoadenylyl sulfate <=> 3beta-Hydroxypregn-5-en-20-one sulfate + Adenosine 3',5'-bisphosphate (R08978, EC 2.8.2.2). Catalysed by alcohol sulfotransferase: SULT2B1 (100480162).
17alpha,21-Dihydroxypregnenolone => 11-Deoxycortisol. 11-Deoxycortisol + H+ + NADH <=> 17alpha,21-Dihydroxypregnenolone + NAD+ (R04849, EC 1.1.1.145, 5.3.3.1). Catalysed by 3beta-hydroxy-Delta5-steroid dehydrogenase / steroid Delta-isomerase: HSD3B1.
17alpha,21-Dihydroxypregnenolone => 11beta,17alpha,21-Trihydroxypregnenolone. 17alpha,21-Dihydroxypregnenolone + 2 Reduced ferredoxin + Oxygen + 2 H+ <=> 11beta,17alpha,21-Trihydroxypregnenolone + 2 Oxidized ferredoxin + H2O (R04850, EC 1.14.15.4). Catalysed by steroid 11beta-monooxygenase: 100478197.
11beta,17alpha,21-Trihydroxypregnenolone => Cortisol. Cortisol + H+ + NADH <=> 11beta,17alpha,21-Trihydroxypregnenolone + NAD+ (R02840, EC 1.1.1.145, 5.3.3.1). Catalysed by 3beta-hydroxy-Delta5-steroid dehydrogenase / steroid Delta-isomerase: HSD3B1.
Cortisol => Dihydrocortisol. Dihydrocortisol + NADP+ <=> Cortisol + NADPH + H+ (R02841, EC 1.3.1.3). Catalysed by 3-oxo-5-beta-steroid 4-dehydrogenase: AKR1D1 (100483237).
11beta-Hydroxyandrost-4-ene-3,17-dione => Adrenosterone. 11beta-Hydroxyandrost-4-ene-3,17-dione + NADP+ <=> Adrenosterone + NADPH + H+ (R04758, EC 1.1.1.146). Catalysed by corticosteroid 11-beta-dehydrogenase isozyme 1: HSD11B1.
11beta-Hydroxyandrost-4-ene-3,17-dione => 11beta,17beta-Dihydroxy-4-androsten-3-one. 11beta,17beta-Dihydroxy-4-androsten-3-one + NAD+ <=> 11beta-Hydroxyandrost-4-ene-3,17-dione + NADH + H+ (R08945, EC 1.1.1.62). Catalysed by 17beta-estradiol 17-dehydrogenase: HSD17B1 (100479742); 17beta-estradiol 17-dehydrogenase / very-long-chain 3-oxoacyl-CoA reductase: HSD17B12 (100484147); 17beta-estradiol 17-dehydrogenase / 3alpha(17beta)-hydroxysteroid dehydrogenase (NAD+): HSD17B2; 17beta-estradiol 17-dehydrogenase / all-trans-retinol dehydrogenase (NAD+) / 3alpha(17beta)-hydroxysteroid dehydrogenase (NAD+): HSD17B6; 17beta-estradiol 17-dehydrogenase / 3alpha(17beta)-hydroxysteroid dehydrogenase (NAD+) / 3-oxoacyl-[acyl-carrier protein] reductase alpha subunit: HSD17B8; 17beta-estradiol 17-dehydrogenase / 3beta-hydroxysteroid 3-dehydrogenase: HSD17B7 (100477716).
11beta-Hydroxyandrost-4-ene-3,17-dione => 11beta,17beta-Dihydroxy-4-androsten-3-one. 11beta,17beta-Dihydroxy-4-androsten-3-one + NADP+ <=> 11beta-Hydroxyandrost-4-ene-3,17-dione + NADPH + H+ (R08980, EC 1.1.1.62). Catalysed by 17beta-estradiol 17-dehydrogenase: HSD17B1; 17beta-estradiol 17-dehydrogenase / very-long-chain 3-oxoacyl-CoA reductase: HSD17B12; 17beta-estradiol 17-dehydrogenase / 3alpha(17beta)-hydroxysteroid dehydrogenase (NAD+): HSD17B2; 17beta-estradiol 17-dehydrogenase / all-trans-retinol dehydrogenase (NAD+) / 3alpha(17beta)-hydroxysteroid dehydrogenase (NAD+): HSD17B6; 17beta-estradiol 17-dehydrogenase / 3alpha(17beta)-hydroxysteroid dehydrogenase (NAD+) / 3-oxoacyl-[acyl-carrier protein] reductase alpha subunit: HSD17B8; 17beta-estradiol 17-dehydrogenase / 3beta-hydroxysteroid 3-dehydrogenase: HSD17B7.
17alpha-Hydroxyprogesterone => 21-Deoxycortisol. 17alpha-Hydroxyprogesterone + 2 Reduced ferredoxin + Oxygen + 2 H+ <=> 21-Deoxycortisol + 2 Oxidized ferredoxin + H2O (R03329, EC 1.14.15.4). Catalysed by steroid 11beta-monooxygenase: 100478197.
21-Deoxycortisol => 11beta-Hydroxyandrost-4-ene-3,17-dione. 21-Deoxycortisol + [Reduced NADPH---hemoprotein reductase] + Oxygen <=> 11beta-Hydroxyandrost-4-ene-3,17-dione + Acetate + [Oxidized NADPH---hemoprotein reductase] + H2O (R13460, EC 1.14.14.32). Catalysed by steroid 17alpha-monooxygenase / 17alpha-hydroxyprogesterone deacetylase: CYP17A1.
17alpha-Hydroxyprogesterone => Androstenedione. 17alpha-Hydroxyprogesterone + [Reduced NADPH---hemoprotein reductase] + Oxygen <=> Androstenedione + Acetate + [Oxidized NADPH---hemoprotein reductase] + H2O (R08518, EC 1.14.14.32). Catalysed by steroid 17alpha-monooxygenase / 17alpha-hydroxyprogesterone deacetylase: CYP17A1.
Androstenedione => 5beta-Androstane-3,17-dione. 5beta-Androstane-3,17-dione + NADP+ <=> H+ + NADPH + Androstenedione (R01835, EC 1.3.1.3). Catalysed by 3-oxo-5-beta-steroid 4-dehydrogenase: AKR1D1.
Etiocholanolone => Etiocholan-3alpha-ol-17-one 3-glucuronide. Etiocholanolone + UDP-glucuronate <=> Etiocholan-3alpha-ol-17-one 3-glucuronide + UDP (R04352, EC 2.4.1.17). Catalysed by glucuronosyltransferase: 100469290, 100466123, UGT1A6 (100481084), 100464709, 100464961.
Androstenedione => 11beta-Hydroxyandrost-4-ene-3,17-dione. 2 Reduced adrenal ferredoxin + Androstenedione + Oxygen + 2 H+ <=> 11beta-Hydroxyandrost-4-ene-3,17-dione + 2 Oxidized adrenal ferredoxin + H2O (R02725, EC 1.14.15.4). Catalysed by steroid 11beta-monooxygenase: 100478197.
Androstenedione => 5alpha-Androstane-3,17-dione. 5alpha-Androstane-3,17-dione + NADP+ <=> Androstenedione + NADPH + H+ (R10242, EC 1.3.1.22). Catalysed by 3-oxo-5-alpha-steroid 4-dehydrogenase 1: SRD5A1; 3-oxo-5-alpha-steroid 4-dehydrogenase 2: 100466687; 3-oxo-5-alpha-steroid 4-dehydrogenase 3 / polyprenol reductase: SRD5A3.
5alpha-Androstane-3,17-dione => Androsterone. Androsterone + NAD+ <=> 5alpha-Androstane-3,17-dione + NADH + H+ (R02476, EC 1.1.1.239). Catalysed by 17beta-estradiol 17-dehydrogenase / all-trans-retinol dehydrogenase (NAD+) / 3alpha(17beta)-hydroxysteroid dehydrogenase (NAD+): HSD17B6.
Androsterone => Androsterone glucuronide. Androsterone + UDP-glucuronate <=> Androsterone glucuronide + UDP (R02478, EC 2.4.1.17). Catalysed by glucuronosyltransferase: 100469290, 100466123, UGT1A6, 100464709, 100464961.
5alpha-Androstane-3,17-dione => Dihydrotestosterone. 5alpha-Androstane-3,17-dione + NADPH + H+ <=> Dihydrotestosterone + NADP+ (R13220, EC 1.1.1.64). Catalysed by testosterone 17beta-dehydrogenase (NADP+): HSD17B3.
Cholesterol => Cholesterol sulfate. Cholesterol + Sulfate <=> Cholesterol sulfate + H2O (R08941, EC 3.1.6.2). Catalysed by steryl-sulfatase: STS.
Cholesterol => Cholesterol sulfate. Cholesterol + 3'-Phosphoadenylyl sulfate <=> Cholesterol sulfate + Adenosine 3',5'-bisphosphate (R08977, EC 2.8.2.2). Catalysed by alcohol sulfotransferase: SULT2B1.
20alpha-Hydroxycholesterol => 17alpha,20alpha-Dihydroxycholesterol. 20alpha-Hydroxycholesterol + [Reduced NADPH---hemoprotein reductase] + Oxygen <=> 17alpha,20alpha-Dihydroxycholesterol + [Oxidized NADPH---hemoprotein reductase] + H2O (R04853, EC 1.14.14.19). Catalysed by steroid 17alpha-monooxygenase / 17alpha-hydroxyprogesterone deacetylase: CYP17A1.
17alpha,20alpha-Dihydroxycholesterol => 4-Methylpentanal + 17alpha-Hydroxypregnenolone. 17alpha,20alpha-Dihydroxycholesterol + 2 Oxygen + 4 H+ + 4 Reduced adrenal ferredoxin <=> 17alpha-Hydroxypregnenolone + 4-Methylpentanal + 3 H2O + 4 Oxidized adrenal ferredoxin (R04676, EC 1.14.15.6). Catalysed by cholesterol monooxygenase (side-chain-cleaving): CYP11A1.
Progesterone => 5alpha-Pregnane-3,20-dione. 5alpha-Pregnane-3,20-dione + NADP+ <=> Progesterone + NADPH + H+ (R02208, EC 1.3.1.22). Catalysed by 3-oxo-5-alpha-steroid 4-dehydrogenase 1: SRD5A1; 3-oxo-5-alpha-steroid 4-dehydrogenase 2: 100466687; 3-oxo-5-alpha-steroid 4-dehydrogenase 3 / polyprenol reductase: SRD5A3.
Allopregnanolone => 5alpha-Pregnane-3alpha,17alpha-diol-20-one. Allopregnanolone + [Reduced NADPH---hemoprotein reductase] + Oxygen <=> 5alpha-Pregnane-3alpha,17alpha-diol-20-one + [Oxidized NADPH---hemoprotein reductase] + H2O (R13213, EC 1.14.14.19). Catalysed by steroid 17alpha-monooxygenase / 17alpha-hydroxyprogesterone deacetylase: CYP17A1.
5alpha-Pregnane-3,20-dione => 5alpha-Pregnan-17alpha-ol-3,20-dione. 5alpha-Pregnane-3,20-dione + [Reduced NADPH---hemoprotein reductase] + Oxygen <=> 5alpha-Pregnan-17alpha-ol-3,20-dione + [Oxidized NADPH---hemoprotein reductase] + H2O (R13212, EC 1.14.14.19). Catalysed by steroid 17alpha-monooxygenase / 17alpha-hydroxyprogesterone deacetylase: CYP17A1.
Progesterone <=> 5beta-Pregnane-3,20-dione. 5beta-Pregnane-3,20-dione + Acceptor <=> Progesterone + Reduced acceptor (R02215, EC 1.3.99.6). Catalysed by 3-oxo-5-beta-steroid 4-dehydrogenase: AKR1D1.
Progesterone => 11beta-Hydroxyprogesterone. Progesterone + 2 Reduced ferredoxin + Oxygen + 2 H+ <=> 11beta-Hydroxyprogesterone + 2 Oxidized ferredoxin + H2O (R02218, EC 1.14.15.4). Catalysed by steroid 11beta-monooxygenase: 100478197.
Corticosterone => 11-Dehydrocorticosterone. Corticosterone + NAD+ <=> 11-Dehydrocorticosterone + NADH + H+ (R03847, EC 1.1.1.-). Catalysed by corticosteroid 11-beta-dehydrogenase isozyme 2: HSD11B2.
Corticosterone => 11-Dehydrocorticosterone. Corticosterone + NADP+ <=> 11-Dehydrocorticosterone + NADPH + H+ (R03848, EC 1.1.1.146). Catalysed by corticosteroid 11-beta-dehydrogenase isozyme 1: HSD11B1.
11beta-Hydroxyprogesterone => 21-Deoxycortisol. 21-Deoxycortisol + [Oxidized NADPH---hemoprotein reductase] + H2O <=> 11beta-Hydroxyprogesterone + [Reduced NADPH---hemoprotein reductase] + Oxygen (R04852, EC 1.14.14.19). Catalysed by steroid 17alpha-monooxygenase / 17alpha-hydroxyprogesterone deacetylase: CYP17A1.
Progesterone => 5beta-Pregnane-3,20-dione. Progesterone + NADPH + H+ <=> 5beta-Pregnane-3,20-dione + NADP+ (R02219, EC 1.3.1.3). Catalysed by 3-oxo-5-beta-steroid 4-dehydrogenase: AKR1D1.
Dehydroepiandrosterone => Dehydroepiandrosterone sulfate. 3'-Phosphoadenylyl sulfate + Dehydroepiandrosterone <=> Adenosine 3',5'-bisphosphate + Dehydroepiandrosterone sulfate (R03405, EC 2.8.2.2). Catalysed by alcohol sulfotransferase: SULT2B1.
Dehydroepiandrosterone sulfate => Dehydroepiandrosterone. Dehydroepiandrosterone sulfate + H2O <=> Dehydroepiandrosterone + Sulfate (R03404, EC 3.1.6.2). Catalysed by steryl-sulfatase: STS.
Androstenediol => Testosterone. Testosterone + H+ + NADH <=> Androstenediol + NAD+ (R02499, EC 1.1.1.145, 5.3.3.1). Catalysed by 3beta-hydroxy-Delta5-steroid dehydrogenase / steroid Delta-isomerase: HSD3B1.
Testosterone => 5beta-Dihydrotestosterone. 5beta-Dihydrotestosterone + NADP+ <=> Testosterone + NADPH + H+ (R02498, EC 1.3.1.3). Catalysed by 3-oxo-5-beta-steroid 4-dehydrogenase: AKR1D1.
Testosterone => 19-Hydroxytestosterone. Testosterone + [Reduced NADPH---hemoprotein reductase] + Oxygen <=> 19-Hydroxytestosterone + [Oxidized NADPH---hemoprotein reductase] + H2O (R02501, EC 1.14.14.14). Catalysed by aromatase: CYP19A1.
19-Hydroxytestosterone => 19-Oxotestosterone. 19-Hydroxytestosterone + [Reduced NADPH---hemoprotein reductase] + Oxygen <=> 19-Oxotestosterone + [Oxidized NADPH---hemoprotein reductase] + 2 H2O (R04761, EC 1.14.14.14). Catalysed by aromatase: CYP19A1.
19-Oxotestosterone => Estradiol-17beta. 19-Oxotestosterone + Oxygen + [Reduced NADPH---hemoprotein reductase] <=> Estradiol-17beta + Formate + [Oxidized NADPH---hemoprotein reductase] + H2O (R03087, EC 1.14.14.14). Catalysed by aromatase: CYP19A1.
Estradiol-17beta <=> Estrone. Estradiol-17beta + NAD+ <=> Estrone + NADH + H+ (R02352, EC 1.1.1.62). Catalysed by 17beta-estradiol 17-dehydrogenase: HSD17B1; 17beta-estradiol 17-dehydrogenase / very-long-chain 3-oxoacyl-CoA reductase: HSD17B12; 17beta-estradiol 17-dehydrogenase / 3alpha(17beta)-hydroxysteroid dehydrogenase (NAD+): HSD17B2; 17beta-estradiol 17-dehydrogenase / all-trans-retinol dehydrogenase (NAD+) / 3alpha(17beta)-hydroxysteroid dehydrogenase (NAD+): HSD17B6; 17beta-estradiol 17-dehydrogenase / 3alpha(17beta)-hydroxysteroid dehydrogenase (NAD+) / 3-oxoacyl-[acyl-carrier protein] reductase alpha subunit: HSD17B8; 17beta-estradiol 17-dehydrogenase / 3beta-hydroxysteroid 3-dehydrogenase: HSD17B7.
2-Methoxyestrone => 2-Methoxyestrone 3-glucuronide. 2-Methoxyestrone + UDP-glucuronate <=> 2-Methoxyestrone 3-glucuronide + UDP (R04353, EC 2.4.1.17). Catalysed by glucuronosyltransferase: 100469290, 100466123, UGT1A6, 100464709, 100464961.
Estrone => 16alpha-Hydroxyestrone. Estrone + H+ + Oxygen + NADPH <=> 16alpha-Hydroxyestrone + NADP+ + H2O (R02356, EC 1.14.14.1). Catalysed by cytochrome P450 family 3 subfamily A: 100472647.
Estrone => Estrone glucuronide. Estrone + UDP-glucuronate <=> Estrone glucuronide + UDP (R02358, EC 2.4.1.17). Catalysed by glucuronosyltransferase: 100469290, 100466123, UGT1A6, 100464709, 100464961.
Estradiol-17beta <=> Estrone. Estradiol-17beta + NADP+ <=> Estrone + NADPH + H+ (R02353, EC 1.1.1.62). Catalysed by 17beta-estradiol 17-dehydrogenase: HSD17B1; 17beta-estradiol 17-dehydrogenase / very-long-chain 3-oxoacyl-CoA reductase: HSD17B12; 17beta-estradiol 17-dehydrogenase / 3alpha(17beta)-hydroxysteroid dehydrogenase (NAD+): HSD17B2; 17beta-estradiol 17-dehydrogenase / all-trans-retinol dehydrogenase (NAD+) / 3alpha(17beta)-hydroxysteroid dehydrogenase (NAD+): HSD17B6; 17beta-estradiol 17-dehydrogenase / 3alpha(17beta)-hydroxysteroid dehydrogenase (NAD+) / 3-oxoacyl-[acyl-carrier protein] reductase alpha subunit: HSD17B8; 17beta-estradiol 17-dehydrogenase / 3beta-hydroxysteroid 3-dehydrogenase: HSD17B7.
Estradiol-17beta => 2-Hydroxyestradiol. Estradiol-17beta + H+ + Oxygen + NADH <=> 2-Hydroxyestradiol + NAD+ + H2O (R03088, EC 1.14.14.1). Catalysed by cytochrome P450 family 1 subfamily B1: CYP1B1 (100466967).
2-Methoxy-17beta-estradiol => 2-Methoxy-estradiol-17beta 3-glucuronide. 2-Methoxy-17beta-estradiol + UDP-glucuronate <=> 2-Methoxy-estradiol-17beta 3-glucuronide + UDP (R04354, EC 2.4.1.17). Catalysed by glucuronosyltransferase: 100469290, 100466123, UGT1A6, 100464709, 100464961.
Estriol <=> 16alpha-Hydroxyestrone. Estriol + NAD+ <=> 16alpha-Hydroxyestrone + NADH + H+ (R04681, EC 1.1.1.62). Catalysed by 17beta-estradiol 17-dehydrogenase: HSD17B1; 17beta-estradiol 17-dehydrogenase / very-long-chain 3-oxoacyl-CoA reductase: HSD17B12; 17beta-estradiol 17-dehydrogenase / 3alpha(17beta)-hydroxysteroid dehydrogenase (NAD+): HSD17B2; 17beta-estradiol 17-dehydrogenase / all-trans-retinol dehydrogenase (NAD+) / 3alpha(17beta)-hydroxysteroid dehydrogenase (NAD+): HSD17B6; 17beta-estradiol 17-dehydrogenase / 3alpha(17beta)-hydroxysteroid dehydrogenase (NAD+) / 3-oxoacyl-[acyl-carrier protein] reductase alpha subunit: HSD17B8; 17beta-estradiol 17-dehydrogenase / 3beta-hydroxysteroid 3-dehydrogenase: HSD17B7.
Estriol <=> 16alpha-Hydroxyestrone. Estriol + NADP+ <=> 16alpha-Hydroxyestrone + NADPH + H+ (R04682, EC 1.1.1.62). Catalysed by 17beta-estradiol 17-dehydrogenase: HSD17B1; 17beta-estradiol 17-dehydrogenase / very-long-chain 3-oxoacyl-CoA reductase: HSD17B12; 17beta-estradiol 17-dehydrogenase / 3alpha(17beta)-hydroxysteroid dehydrogenase (NAD+): HSD17B2; 17beta-estradiol 17-dehydrogenase / all-trans-retinol dehydrogenase (NAD+) / 3alpha(17beta)-hydroxysteroid dehydrogenase (NAD+): HSD17B6; 17beta-estradiol 17-dehydrogenase / 3alpha(17beta)-hydroxysteroid dehydrogenase (NAD+) / 3-oxoacyl-[acyl-carrier protein] reductase alpha subunit: HSD17B8; 17beta-estradiol 17-dehydrogenase / 3beta-hydroxysteroid 3-dehydrogenase: HSD17B7.
Estriol => 16-Glucuronide-estriol. UDP-glucuronate + Estriol <=> UDP + 16-Glucuronide-estriol (R04683, EC 2.4.1.17). Catalysed by glucuronosyltransferase: 100469290, 100466123, UGT1A6, 100464709, 100464961.
Estradiol-17beta => 2-Hydroxyestradiol. Estradiol-17beta + H+ + Oxygen + NADPH <=> 2-Hydroxyestradiol + NADP+ + H2O (R03090, EC 1.14.14.1). Catalysed by cytochrome P450 family 1 subfamily B1: CYP1B1.
Estradiol-17beta => Estradiol-17beta 3-glucuronide. Estradiol-17beta + UDP-glucuronate <=> Estradiol-17beta 3-glucuronide + UDP (R03091, EC 2.4.1.17). Catalysed by glucuronosyltransferase: 100469290, 100466123, UGT1A6, 100464709, 100464961.
Testosterone => Testosterone glucuronide. Testosterone + UDP-glucuronate <=> Testosterone glucuronide + UDP (R02502, EC 2.4.1.17). Catalysed by glucuronosyltransferase: 100469290, 100466123, UGT1A6, 100464709, 100464961.
Dehydroepiandrosterone <=> 16alpha-Hydroxydehydroepiandrosterone. Dehydroepiandrosterone + H+ + Oxygen + NADPH <=> 16alpha-Hydroxydehydroepiandrosterone + NADP+ + H2O (R03408, EC 1.14.14.1). Catalysed by cytochrome P450 family 3 subfamily A: 100472647.
16alpha-Hydroxydehydroepiandrosterone => 16alpha-Hydroxyandrost-4-ene-3,17-dione. 16alpha-Hydroxyandrost-4-ene-3,17-dione + H+ + NADH <=> 16alpha-Hydroxydehydroepiandrosterone + NAD+ (R04678, EC 1.1.1.145, 5.3.3.1). Catalysed by 3beta-hydroxy-Delta5-steroid dehydrogenase / steroid Delta-isomerase: HSD3B1.
Dehydroepiandrosterone => 7alpha-Hydroxydehydroepiandrosterone. Dehydroepiandrosterone + Oxygen + [Reduced NADPH---hemoprotein reductase] <=> 7alpha-Hydroxydehydroepiandrosterone + [Oxidized NADPH---hemoprotein reductase] + H2O (R08961, EC 1.14.14.23). Catalysed by cholesterol 7alpha-monooxygenase: CYP7A1 (100463816).
Aldosterone => 11beta,21-Dihydroxy-3,20-oxo-5beta-pregnan-18-al. 11beta,21-Dihydroxy-3,20-oxo-5beta-pregnan-18-al + NADP+ <=> Aldosterone + NADPH + H+ (R03713, EC 1.3.1.3). Catalysed by 3-oxo-5-beta-steroid 4-dehydrogenase: AKR1D1.
Cortisone => 17alpha,21-Dihydroxy-5beta-pregnane-3,11,20-trione. 17alpha,21-Dihydroxy-5beta-pregnane-3,11,20-trione + NADP+ <=> Cortisone + NADPH + H+ (R02893, EC 1.3.1.3). Catalysed by 3-oxo-5-beta-steroid 4-dehydrogenase: AKR1D1.
Estrone 3-sulfate => Estrone. 3'-Phosphoadenylyl sulfate + Estrone <=> Adenosine 3',5'-bisphosphate + Estrone 3-sulfate (R02350, EC 2.8.2.4). Catalysed by estrone sulfotransferase: 100469041.
Tetrahydrocorticosterone => 3alpha,21-Dihydroxy-5beta-pregnane-11,20-dione. Tetrahydrocorticosterone + NADP+ <=> 3alpha,21-Dihydroxy-5beta-pregnane-11,20-dione + NADPH + H+ (R04840, EC 1.1.1.146). Catalysed by corticosteroid 11-beta-dehydrogenase isozyme 1: HSD11B1.

[Compounds on the reference map, across all species]
Cholesterol; Androstenedione; Progesterone; Estrone; Androsterone; Testosterone; 5alpha-Androstane-3,17-dione; Cortisol; Cortisone; Estradiol-17beta; 18-Hydroxycorticosterone; 17alpha-Hydroxyprogesterone; Dehydroepiandrosterone; Aldosterone; Pregnenolone; Corticosterone; 4-Methylpentanal; Estradiol-17alpha; Estrone 3-sulfate; 11-Deoxycorticosterone; 5alpha-Pregnane-3,20-dione; 11alpha-Hydroxyprogesterone; 5beta-Androstane-3,17-dione; Androstan-3alpha,17beta-diol; Dihydrotestosterone; 6beta-Hydroxy-17beta-estradiol; 20alpha-Hydroxy-4-pregnen-3-one; Androstenediol; Etiocholanolone; 17alpha,20alpha-Dihydroxypregn-4-en-3-one; Dehydroepiandrosterone sulfate; Testololactone; 17alpha-Hydroxypregnenolone; 16alpha-Hydroxydehydroepiandrosterone; 16alpha-Hydroxyandrost-4-ene-3,17-dione; Estriol; 11beta-Hydroxyandrost-4-ene-3,17-dione; Adrenosterone; 19-Hydroxyandrost-4-ene-3,17-dione; 7alpha-Hydroxytestosterone; 5beta-Dihydrotestosterone; 19-Hydroxytestosterone; 19-Oxotestosterone; 7alpha-Hydroxyandrost-4-ene-3,17-dione; 19-Oxoandrost-4-ene-3,17-dione; 2-Hydroxyestrone; 2-Methoxyestrone; 16alpha-Hydroxyestrone; 2-Hydroxyestradiol; 2-Methoxy-17beta-estradiol; 17alpha,21-Dihydroxy-5beta-pregnane-3,11,20-trione; Tetrahydrocortisone; Dihydrocortisol; Urocortisol; 11beta,21-Dihydroxy-3,20-oxo-5beta-pregnan-18-al; 3alpha,11beta,21-Trihydroxy-20-oxo-5beta-pregnan-18-al; 11beta,21-Dihydroxy-5beta-pregnane-3,20-dione; Tetrahydrocorticosterone; 21-Hydroxy-5beta-pregnane-3,11,20-trione; 3alpha,21-Dihydroxy-5beta-pregnane-11,20-dione; 5beta-Pregnane-3,20-dione; Pregnanolone; Cortolone; Cortol; 3alpha,20alpha,21-Trihydroxy-5beta-pregnan-11-one; Pregnanediol; 21-Hydroxypregnenolone; 17alpha,21-Dihydroxypregnenolone; 11-Deoxycortisol; 11beta,17alpha,21-Trihydroxypregnenolone; 11-Dehydrocorticosterone; 21-Deoxycortisol; 11beta-Hydroxyprogesterone; 17alpha,20alpha-Dihydroxycholesterol; 20alpha-Hydroxycholesterol; 20alpha,22beta-Dihydroxycholesterol; 22(R)-Hydroxycholesterol; Estradiol-17beta 3-glucuronide; 16-Glucuronide-estriol; Estradiol-17beta 3-sulfate; 2-Methoxyestrone 3-sulfate; 2-Methoxyestradiol-17beta 3-sulfate; 2-Methoxy-estradiol-17beta 3-glucuronide; 2-Methoxyestrone 3-glucuronide; Estrone glucuronide; Testosterone glucuronide; Androsterone glucuronide; Etiocholan-3alpha-ol-17-one 3-glucuronide; Allopregnanolone; Allotetrahydrodeoxycorticosterone; 7alpha-Hydroxypregnenolone; Aldosterone hemiacetal; 5alpha-Dihydrodeoxycorticosterone; 5alpha-Pregnan-20alpha-ol-3-one; 5alpha-Pregnane-3alpha,20alpha-diol; Cholesterol sulfate; 3beta-Hydroxypregn-5-en-20-one sulfate; 7alpha-Hydroxydehydroepiandrosterone; 11beta,17beta-Dihydroxy-4-androsten-3-one; 5alpha-Pregnan-17alpha-ol-3,20-dione; 5alpha-Pregnane-3alpha,17alpha-diol-20-one

This pathway is Steroid hormone biosynthesis - Ailuropoda melanoleuca (giant panda).
KEGG pathway aml00140
Class: Metabolism > Lipid metabolism

Steroid hormones derived from cholesterol are a class of biologically active compounds in vertebrates. The cholesterol side-chain cleavage enzyme CYP11A1 catalyzes conversion of cholesterol, a C27 compound, to the first C21 steroid, pregnenolone, which is converted by a bifunctional enzyme complex to the gestagen hormone, progesterone. Pregnenolone and progesterone are the starting materials for the three groups of steroids: C21 steroids of glucocorticoids and mineralocorticoids, C19 steroids of androgens, and C18 steroids of estrogens. (i) Progesterone is converted by hydroxylations at carbons 21 and 11 to corticosterone, which is further modified by hydroxylation and oxydoreduction at carbon 18 to yield aldosterone, a mineralcorticoid. Cortisol, the main glucocorticoid, is formed from 17alpha-hydroxyprogesterone with 11-deoxycortisol as an intermediate. (ii) Male hormone testosterone is formed from pregnenolone by two pathways, delta5 pathway via dehydroepiandrosterone and delta4 pathway via androstenedione. The enzyme CYP17A1 is responsible for the 17,20 lyase and 17alpha-hydroxylase activities in respective pathways. (iii) Female hormones estrone and estradiol are formed from testosterone and 4-androstene-3,17-dione by oxidative removal of the C19 methyl group and subsequent aromatization of ring A. In addition to these three groups, recent studies show that there is another group, termed neurosteroids, synthesized in the brain rather than the peripheral endocrine gland.

[Modules complete in this genome]
Steroid hormone biosynthesis, cholesterol => pregnenolone => progesterone (M00107)
C21-Steroid hormone biosynthesis, progesterone => cortisol/cortisone (M00109)
C19/C18-Steroid hormone biosynthesis, pregnenolone => androstenedione => estrone (M00110)
C19-Steroid hormone biosynthesis (androgen backdoor pathway), pregnenolone => androsterone => dihydrotestosterone (M00977)
C19-Steroid hormone biosynthesis, pregnenolone => testosterone => dihydrotestosterone (M00976)

[Related pathways]
Steroid biosynthesis
